Organism: Mus musculus (translated from human by orthology)
Evidence: text mining, prediction, high-throughput screens or automatic expansion of pathway diagrams; not curated as such by hand

Text-mined or predicted regulation:
1. Transcription factors without a cited paper, each regulates transcription of [this gene product]: Ctcf, E2f1, Foxa1, Runx1 [PAZAR, DoRothEA confidence D]

Target: Slc15a5
Identifier: Q8CBB2
Protein name: Solute carrier family 15 member 5